Organism: Neorickettsia risticii str. Illinois. Proteins placed by automatic annotation (unreviewed entries).

Sub-pathway: 7,8-dihydroneopterin triphosphate from GTP
Step 1 of 1: GTP cyclohydrolase I (EC 3.5.4.16). Genes: NRI_0561 (C6V573)
  GTP + H2O = 7,8-dihydroneopterin 3'-triphosphate + formate + H(+) [RHEA:17473]

Pathway: 7,8-dihydroneopterin triphosphate biosynthesis (cofactor biosynthesis) in Neorickettsia risticii str. Illinois.
